# Alanine, aspartate and glutamate metabolism - Xanthomonas sontii
KEGG pathway xso00250
Organism: Xanthomonas sontii (Prokaryotes > Bacteria > other Gammaproteobacteria > Xanthomonas)
Genes are placed on KEGG's reference pathway by orthology. The organism may not use every step.
Only part of this genome's gene assignments is listed here.
Class: Metabolism > Amino acid metabolism

## Reactions
  L-Glutamate <=> Ammonia + 2-Oxoglutarate. L-Glutamate + NADP+ + H2O <=> 2-Oxoglutarate + Ammonia + NADPH + H+ (R00248, EC 1.4.1.13). Catalysed by glutamate synthase (NADPH) large chain: gltB (RAB70_04130).
  L-Glutamine + 2-Oxoglutarate => L-Glutamate. 2 L-Glutamate + NADP+ <=> L-Glutamine + 2-Oxoglutarate + NADPH + H+ (R00114, EC 1.4.1.13). Catalysed by glutamate synthase (NADPH) large chain: gltB.
  L-Glutamine => Ammonia + L-Glutamate. L-Glutamine + H2O <=> L-Glutamate + Ammonia (R00256, EC 6.3.5.5). Catalysed by carbamoyl-phosphate synthase large subunit: carB (RAB70_14445); carbamoyl-phosphate synthase small subunit: carA (RAB70_14455).
  L-Glutamine => Carbamoyl phosphate. 2 ATP + L-Glutamine + HCO3- + H2O <=> 2 ADP + Orthophosphate + L-Glutamate + Carbamoyl phosphate (R00575, EC 6.3.5.5). Catalysed by carbamoyl-phosphate synthase large subunit: carB; carbamoyl-phosphate synthase small subunit: carA.
  2-Oxoglutaramate => 2-Oxoglutarate. 2-Oxoglutaramate + H2O <=> 2-Oxoglutarate + Ammonia (R00269, EC 3.5.1.3). Catalysed by omega-amidase: RAB70_15815.
  L-Glutamine => 5-Phosphoribosylamine. 5-Phosphoribosylamine + Diphosphate + L-Glutamate <=> L-Glutamine + 5-Phospho-alpha-D-ribose 1-diphosphate + H2O (R01072, EC 2.4.2.14). Catalysed by amidophosphoribosyltransferase: purF (RAB70_19730).
  (S)-1-Pyrroline-5-carboxylate <=> L-Glutamate. (S)-1-Pyrroline-5-carboxylate + NAD+ + 2 H2O <=> L-Glutamate + NADH + H+ (R00707, EC 1.2.1.88). Catalysed by RHH-type transcriptional regulator, proline utilization regulon repressor / proline dehydrogenase / delta 1-pyrroline-5-carboxylate dehydrogenase: putA (RAB70_05695).
  (S)-1-Pyrroline-5-carboxylate <=> L-Glutamate. (S)-1-Pyrroline-5-carboxylate + NADP+ + 2 H2O <=> L-Glutamate + NADPH + H+ (R00708, EC 1.2.1.88). Catalysed by RHH-type transcriptional regulator, proline utilization regulon repressor / proline dehydrogenase / delta 1-pyrroline-5-carboxylate dehydrogenase: putA.
  Pyruvate => L-Alanine. L-Alanine + NAD+ + H2O <=> Pyruvate + Ammonia + NADH + H+ (R00396, EC 1.4.1.1). Catalysed by alanine dehydrogenase: ald (RAB70_11100).
  2-Oxosuccinamate => Oxaloacetate. 2-Oxosuccinamate + H2O <=> Oxaloacetate + Ammonia (R00348, EC 3.5.1.3). Catalysed by omega-amidase: RAB70_15815.
  L-Aspartate <=> L-Asparagine. ATP + L-Aspartate + L-Glutamine + H2O <=> AMP + Diphosphate + L-Asparagine + L-Glutamate (R00578, EC 6.3.5.4). Catalysed by asparagine synthase (glutamine-hydrolysing): asnB (RAB70_10770).
  N6-(1,2-Dicarboxyethyl)-AMP => Fumarate. N6-(1,2-Dicarboxyethyl)-AMP <=> Fumarate + AMP (R01083, EC 4.3.2.2). Catalysed by adenylosuccinate lyase: purB (RAB70_12360).
  L-Aspartate => N-(L-Arginino)succinate. ATP + L-Citrulline + L-Aspartate <=> AMP + Diphosphate + N-(L-Arginino)succinate (R01954, EC 6.3.4.5). Catalysed by argininosuccinate synthase: RAB70_15965.
  N-(L-Arginino)succinate => Fumarate. N-(L-Arginino)succinate <=> Fumarate + L-Arginine (R01086, EC 4.3.2.1). Catalysed by argininosuccinate lyase: argH (RAB70_15935).
